cutin biosynthesis

Organism: Zea mays CML322
Source: MaizeGDB_E2P2_CML322 E2P2 pathway table (computationally predicted pathway/genome database)

Identifier: PWY-321
Synonyms: cutin monomer biosynthesis
Pathway class: Epidermal Structures; Fatty Acid and Lipid Biosynthesis
Evidence in the reference record: experimental
References: PMID 18440267, 11493698, 17868380, 16404574

Summary (from the reference record of this pathway):
Above-ground epidermal surfaces of vascular plants are covered by a lipophilic layer known as the cuticle. The cuticle functions as a barrier to control the movement of gas, water and solute, as well as plant pathogens. Plant cuticles are composed of cutin and cuticular wax. Cutin is a polymer comprised of cutin monomers that are attached to each other by an ester linkage. Cutin monomers include C16 and C18 fatty acids and their derivatives, and glycerol. Among the fatty acid derivatives, ω-hydroxy-, polyhydroxy-, and epoxy-fatty acids are typical cutin monomers. α,ω-dicarboxylic acids are signatures of suberin (see suberin monomers biosynthesis), and are generally found in trace level in cutin. However, they count for more than 50% of cutin monomers in Arabidopsis. Among the enzymes characterized for the pathway, the Arabidopsis CYP86A8 and CYP94C1 both catalyze ω:-hydroxylation of fatty acids. However they displayed distinct substrate specificities. While, CYP86A8 was capable hydroxylate palmitate and stearate, but not expoxy fatty acids[PMID 11493698], CYP94C1 more effectively metabolized the latter[PMID 17868380]. A CYP P450 activity detected in soybean also had preference towards fatty acid epoxides.

Steps:
1. oleoyl-CoA + H2O => H+ + oleate + coenzyme A (EC 3.1.2.2; RXN-9666)
   enzyme: palmitoyl-CoA hydrolase, encoded by Zm00025ab106270, Zm00025ab150810, Zm00025ab446400
2. oleate + dioxygen + a reduced [NADPH-hemoprotein reductase] => 18-hydroxyoleate + an oxidized [NADPH-hemoprotein reductase] + H2O (EC 1.14.14.80; RXN-16400)
   no enzyme is linked to this step in the database
3. 18-hydroxyoleate + NADP+ => 18-oxo-oleate + NADPH + H+ (EC 1.1.1; RXN-16416)
   no enzyme is linked to this step in the database
4. 18-oxo-oleate + NADP+ + H2O => α,ω-9Z-octadecenedioate + NADPH + 2 H+ (EC 1.2.1; RXN-16417)
   no enzyme is linked to this step in the database
5. a hydroperoxy-fatty-acyl-[lipid] + oleate => 9,10-epoxystearate + a hydroxy-fatty-acyl-[lipid] (EC 1.11.2.3; RXN-9804)
   no enzyme is linked to this step in the database
   follows step 1
6. 9,10-epoxystearate + dioxygen + a reduced [NADPH-hemoprotein reductase] => 9,10-epoxy-18-hydroxystearate + H2O + an oxidized [NADPH-hemoprotein reductase] (EC 1.14.14.80; RXN-9805)
   no enzyme is linked to this step in the database
7. a hydroperoxy-fatty-acyl-[lipid] + 18-hydroxyoleate => 9,10-epoxy-18-hydroxystearate + a hydroxy-fatty-acyl-[lipid] (EC 1.11.2.3; RXN-1064)
   enzyme: plant seed peroxygenase, encoded by Zm00025ab009710, Zm00025ab009740, Zm00025ab030190, Zm00025ab056610, Zm00025ab197630, Zm00025ab264330, Zm00025ab264340, Zm00025ab291810, Zm00025ab385370, Zm00025ab385400, Zm00025ab443380
   follows step 2
8. 9,10-epoxy-18-hydroxystearate + H2O => 9,10,18-trihydroxystearate (EC 3.3.2; RXN-1065)
   no enzyme is linked to this step in the database
   follows step 6
9. 9,10-epoxystearate + H2O => (9R,10S)-dihydroxystearate (EC 3.3.2; RXN-9806)
   no enzyme is linked to this step in the database
   follows step 5
10. (9R,10S)-dihydroxystearate + dioxygen + a reduced [NADPH-hemoprotein reductase] => 9,10,18-trihydroxystearate + H2O + an oxidized [NADPH-hemoprotein reductase] (EC 1.14.14.80; RXN-9807)
   no enzyme is linked to this step in the database
11. palmitoyl-CoA + H2O => H+ + palmitate + coenzyme A (EC 3.1.2.2; PALMITOYL-COA-HYDROLASE-RXN)
   no enzyme is linked to this step in the database
12. palmitate + dioxygen + a reduced [NADPH-hemoprotein reductase] => 16-hydroxypalmitate + an oxidized [NADPH-hemoprotein reductase] + H2O (EC 1.14.14.80; RXN-16398)
   no enzyme is linked to this step in the database
13. 16-hydroxypalmitate + NADP+ => H+ + 16-oxo-palmitate + NADPH (EC 1.1.1; RXN-9802)
   no enzyme is linked to this step in the database
14. 16-oxo-palmitate + NADP+ + H2O => 2 H+ + hexadecanedioate + NADPH (EC 1.2.1; RXN-9803)
   no enzyme is linked to this step in the database
15. 16-hydroxypalmitate + coenzyme A + ATP => 16-hydroxypalmitoyl-CoA + diphosphate + AMP (EC 6.2.1.3; RXN-16389)
   enzyme: long-chain-fatty-acid--CoA ligase, encoded by Zm00025ab085260, Zm00025ab096810, Zm00025ab122270, Zm00025ab157990, Zm00025ab162470, Zm00025ab162610, Zm00025ab163840, Zm00025ab203420, Zm00025ab204190, Zm00025ab208600, Zm00025ab209780, Zm00025ab347310, Zm00025ab379290, Zm00025ab390560, Zm00025ab420640, Zm00025ab423560, Zm00025ab427580, Zm00025ab434040, Zm00025ab451390
   follows step 12
16. 16-hydroxypalmitoyl-CoA + NADPH + dioxygen + H+ => 10,16-dihydroxypalmitoyl-CoA + NADP+ + H2O (EC 1.14.13; RXN-1062)
   no enzyme is linked to this step in the database

Genes (33): Zm00025ab106270, Zm00025ab150810, Zm00025ab446400, Zm00025ab009710, Zm00025ab009740, Zm00025ab030190, Zm00025ab056610, Zm00025ab197630, Zm00025ab264330, Zm00025ab264340, Zm00025ab291810, Zm00025ab385370, Zm00025ab385400, Zm00025ab443380, Zm00025ab085260, Zm00025ab096810, Zm00025ab122270, Zm00025ab157990, Zm00025ab162470, Zm00025ab162610, Zm00025ab163840, Zm00025ab203420, Zm00025ab204190, Zm00025ab208600, Zm00025ab209780, Zm00025ab347310, Zm00025ab379290, Zm00025ab390560, Zm00025ab420640, Zm00025ab423560, Zm00025ab427580, Zm00025ab434040, Zm00025ab451390
